Regulon: LOC107414100 targets
Species: Ziziphus jujuba
Database: PlantRegMap
Product: probable transcription factor At5g61620
Method: promoter scan with the factor's binding motif, no further support

Genes with the motif in their promoter (452):
LOC107403479, LOC107403481, LOC107403505, LOC107403525, LOC107403560, LOC107403701, LOC107403729, LOC107403758, LOC107404005, LOC107404205, LOC107404289, LOC107404318, LOC107404353, LOC107404370, LOC107404429, LOC107404550, LOC107404586, LOC107404595, LOC107404606, LOC107404607, LOC107404670, LOC107404768, LOC107404771, LOC107404864, LOC107404865,
LOC107404893, LOC107404927, LOC107404993, LOC107405004, LOC107405120, LOC107405265, LOC107405319, LOC107405338, LOC107405406, LOC107405430, LOC107405506, LOC107405537, LOC107405541, LOC107405621, LOC107405670, LOC107405877, LOC107406016, LOC107406033, LOC107406107, LOC107406118, LOC107406217, LOC107406219, LOC107406286, LOC107406308, LOC107406560,
LOC107406591, LOC107406614, LOC107406618, LOC107406773, LOC107406792, LOC107406902, LOC107406927, LOC107407004, LOC107407218, LOC107407358, LOC107407373, LOC107407616, LOC107408283, LOC107408332, LOC107408377, LOC107408548, LOC107408560, LOC107408596, LOC107408656, LOC107408725, LOC107408822, LOC107408852, LOC107408993, LOC107409452, LOC107409494,
LOC107409702, LOC107409827, LOC107409875, LOC107410117, LOC107410294, LOC107410510, LOC107410563, LOC107410773, LOC107410830, LOC107410831, LOC107411005, LOC107411126, LOC107411131, LOC107411175, LOC107411369, LOC107411407, LOC107411495, LOC107411510, LOC107411526, LOC107411762, LOC107411848, LOC107411942, LOC107411989, LOC107412022, LOC107412023,
LOC107412088, LOC107412098, LOC107412103, LOC107412149, LOC107412151, LOC107412227, LOC107412299, LOC107412307, LOC107412341, LOC107412386, LOC107412469, LOC107412604, LOC107413135, LOC107413143, LOC107413246, LOC107413290, LOC107413312, LOC107413348, LOC107413437, LOC107413457, LOC107413562, LOC107413592, LOC107413681, LOC107413798, LOC107413809,
LOC107413878, LOC107413940, LOC107414005, LOC107414119, LOC107414126, LOC107414134, LOC107414315, LOC107414320, LOC107414410, LOC107414456, LOC107414550, LOC107414551, LOC107414634, LOC107414735, LOC107414798, LOC107414810, LOC107414854, LOC107414987, LOC107415056, LOC107415183, LOC107415244, LOC107415441, LOC107415599, LOC107415776, LOC107415895,
LOC107415949, LOC107415999, LOC107416000, LOC107416134, LOC107416199, LOC107416207, LOC107416267, LOC107416273, LOC107416290, LOC107416295, LOC107416303, LOC107416367, LOC107416376, LOC107416461, LOC107416524, LOC107416633, LOC107416691, LOC107416705, LOC107416744, LOC107416848, LOC107416860, LOC107417047, LOC107417119, LOC107417120, LOC107417173,
LOC107417253, LOC107417270, LOC107417271, LOC107417612, LOC107417636, LOC107417643, LOC107417674, LOC107417818, LOC107417865, LOC107418016, LOC107418041, LOC107418199, LOC107418365, LOC107418394, LOC107418468, LOC107418559, LOC107418593, LOC107418707, LOC107418900, LOC107419050, LOC107419084, LOC107419148, LOC107419391, LOC107419756, LOC107419872,
LOC107419941, LOC107419949, LOC107419995, LOC107420143, LOC107420342, LOC107420566, LOC107420691, LOC107420712, LOC107420716, LOC107420859, LOC107421024, LOC107421078, LOC107421108, LOC107421431, LOC107421481, LOC107421550, LOC107421616, LOC107421640, LOC107421656, LOC107421757, LOC107421758, LOC107421779, LOC107422125, LOC107422139, LOC107422145,
LOC107422163, LOC107422244, LOC107422324, LOC107422446, LOC107422479, LOC107422554, LOC107422642, LOC107422704, LOC107422705, LOC107422744, LOC107422788, LOC107422809, LOC107422982, LOC107423150, LOC107423169, LOC107423218, LOC107423225, LOC107423243, LOC107423287, LOC107423347, LOC107423372, LOC107423396, LOC107423449, LOC107423473, LOC107423512,
LOC107423548, LOC107423593, LOC107423787, LOC107423790, LOC107423847, LOC107423857, LOC107423956, LOC107423975, LOC107424120, LOC107424172, LOC107424206, LOC107424389, LOC107424455, LOC107424461, LOC107424494, LOC107424556, LOC107424558, LOC107424582, LOC107424583, LOC107424676, LOC107424692, LOC107424855, LOC107424874, LOC107424981, LOC107425029,
LOC107425039, LOC107425082, LOC107425086, LOC107425088, LOC107425093, LOC107425119, LOC107425126, LOC107425397, LOC107425421, LOC107425479, LOC107425531, LOC107425613, LOC107425618, LOC107425643, LOC107425728, LOC107425889, LOC107425900, LOC107425957, LOC107426244, LOC107426263, LOC107426298, LOC107426382, LOC107426414, LOC107426595, LOC107426607,
LOC107426727, LOC107426766, LOC107426826, LOC107426830, LOC107426843, LOC107426905, LOC107427115, LOC107427188, LOC107427275, LOC107427282, LOC107427514, LOC107427678, LOC107427742, LOC107427931, LOC107427971, LOC107428111, LOC107428128, LOC107428209, LOC107428222, LOC107428236, LOC107428240, LOC107428242, LOC107428276, LOC107428502, LOC107428732,
LOC107428848, LOC107428878, LOC107428969, LOC107428987, LOC107429042, LOC107429048, LOC107429230, LOC107429265, LOC107429287, LOC107429294, LOC107429405, LOC107429409, LOC107429468, LOC107429480, LOC107429481, LOC107429514, LOC107429581, LOC107429618, LOC107429639, LOC107429690, LOC107429718, LOC107429724, LOC107429732, LOC107429953, LOC107430223,
LOC107430229, LOC107430300, LOC107430393, LOC107430420, LOC107430425, LOC107430456, LOC107430485, LOC107430585, LOC107430590, LOC107430622, LOC107430804, LOC107430975, LOC107431009, LOC107431064, LOC107431153, LOC107431156, LOC107431157, LOC107431179, LOC107431238, LOC107431323, LOC107431324, LOC107431368, LOC107431441, LOC107431445, LOC107431514,
LOC107431531, LOC107431533, LOC107431557, LOC107431563, LOC107431572, LOC107431604, LOC107431662, LOC107431674, LOC107431707, LOC107431764, LOC107431849, LOC107431865, LOC107431870, LOC107431969, LOC107431981, LOC107432015, LOC107432066, LOC107432128, LOC107432238, LOC107432283, LOC107432292, LOC107432342, LOC107432357, LOC107432395, LOC107432500,
LOC107432504, LOC107432668, LOC107432678, LOC107432692, LOC107432814, LOC107432981, LOC107433006, LOC107433091, LOC107433099, LOC107433170, LOC107433180, LOC107433411, LOC107433501, LOC107433555, LOC107433713, LOC107433851, LOC107433869, LOC107433913, LOC107433915, LOC107433950, LOC107434091, LOC107434130, LOC107434137, LOC107434341, LOC107434350,
LOC107434417, LOC107434477, LOC107434497, LOC107434498, LOC107434601, LOC107434688, LOC107434702, LOC107434734, LOC107434772, LOC107434793, LOC107434817, LOC107434826, LOC107434837, LOC107434914, LOC107434928, LOC107434930, LOC107434936, LOC107435081, LOC107435108, LOC107435246, LOC107435282, LOC107435438, LOC107435658, LOC107435763, LOC107435986,
TRNAF-GAA, TRNAH-GUG
